Chromatin organisation > nucleosome remodeling > ISWI chromatin remodeling complexes
Populus trichocarpa, MapMan bin assignment (PLAZA 5.0)

Identifier: 12.4.2
Parent bin: Chromatin organisation > nucleosome remodeling
Child terms with annotated genes: Chromatin organisation > nucleosome remodeling > ISWI chromatin remodeling complexes > shared ATPase component (CHR11/CHR17) (2); Chromatin organisation > nucleosome remodeling > ISWI chromatin remodeling complexes > ISWI-CDM complex (6); Chromatin organisation > nucleosome remodeling > ISWI chromatin remodeling complexes > ISWI-CRA complex (7); Chromatin organisation > nucleosome remodeling > ISWI chromatin remodeling complexes > ISWI-CDD complex (8)

Chromatin organisation > nucleosome remodeling > ISWI chromatin remodeling complexes > shared ATPase component (CHR11/CHR17) (2):
LOC7454263, LOC18109257

Chromatin organisation > nucleosome remodeling > ISWI chromatin remodeling complexes > ISWI-CDM complex (6):
LOC18098000 LOC7467391 LOC7470405 LOC7474928 LOC7478515 LOC7494244

Chromatin organisation > nucleosome remodeling > ISWI chromatin remodeling complexes > ISWI-CRA complex (7):
- LOC7491716 (homeobox-DDT domain protein RLT2)
- LOC18103066 (homeobox-DDT domain protein RLT1)
- LOC18106807 (homeobox-DDT domain protein RLT2)
- LOC7476373 (homeobox-DDT domain protein RLT1)
- LOC7471160 (FHA domain-containing protein FHA2)
- LOC7490525 (AT-rich interactive domain-containing protein 4)
- LOC18100272 (AT-rich interactive domain-containing protein 4)

Chromatin organisation > nucleosome remodeling > ISWI chromatin remodeling complexes > ISWI-CDD complex (8):
- LOC7458877 (uncharacterized LOC7458877)
- LOC7474852 (DDT domain-containing protein DDR4)
- LOC7471552 (DDT domain-containing protein DDR4)
- LOC18097769 (uncharacterized LOC18097769)
- LOC7489124 (uncharacterized LOC7489124)
- LOC7465401 (uncharacterized LOC7465401)
- LOC7483454 (DDT domain-containing protein DDR4)
- LOC7462954 (DDT domain-containing protein DDR4)
